# KEGG_BIS(5'-ADENOSYL)-TRIPHOSPHATASE

Organism: Populus trichocarpa
Source: PlantGSEA

bis(5'-adenosyl)-triphosphatase

Genes (1):
Potri.019G133200
